brassinosteroid biosynthesis I

Organism: Arabidopsis lyrata
Source: AlyrataCyc enzyme list, placed on PMN pathways by enzyme name (computationally predicted pathway/genome database)

Identifier: PWY-699
Synonyms: brassinosteroid biosynthesis - early and late C-6 oxidation pathways
Pathway class: Brassinosteroid Biosynthesis
Evidence in the reference record: experimental
References: PMID 11746219, 10982435, 11268216, 9865154, 14502988, 17138693

Summary (from the reference record of this pathway):
Brassinosteroids are steroidal hormones that regulate the growth and development of plants. Brassinosteroids are C27, C28 and C29 steroids depending on their C-24 alkyl substituents. More than 50 free, naturally occurring brassinosteroids have been identified in plants, of which brassinolide (BL) is the most biologically active C28, and together with its C28 congeners, is distributed widely in the plant kingdom [PMID 15012241]. The biosynthesis pathway of brassinolide was initially elucidated using cultured Catharanthus roseus cells. Extensive metabolic studies suggested parallel-branched brassinolide pathways, namely the early and late C-6 oxidation pathways [PMID 14502988]. It has proposed that the late C-6 oxidation pathway plays a predominant role in the light, whereas the early C-6 oxidation pathway is dominant in the dark [PMID 10982435]. Recent studies suggest that there is a crosstalk between these parallel pathways, implying that they are not totally autonomous. The operation of an early C-22 oxidation branch of the brassinosteroid biosynthetic pathway has also been demonstrated (see brassinosteroid biosynthesis II) [PMID 12376657]. Thus, brassinosteroid biosynthesis pathways are highly networked. The identification of Arabidopsis mutants defective in enzymes of the various branches of the brassinosteroids biosynthesis pathway has been instrumental in the elucidation of the many steps of the biosynthesis of those compounds. Those mutants often display a dwarf phenotype. Although the current evidence indicates that both the early and late C-6 oxidation pathways are common in the plant kingdom, as seen in plants such as rice, pea and zinnia [PMID 11161013, 12223591, 12445121], it appears that in tomato and tobacco the late C-6 oxidation pathway is predominant as endogenous brassinosteroids of these species comprise only members of this branch [PMID 11551544, 10631252, 9990098]. A putative brassinosteroid receptor has been described: BRI1 [PMID 11268216]. Although many of the genes encoding brassinosteroid biosynthetic enzymes have been cloned using brassinosteroid biosynthetic mutants, with the exception of the enzymes encoded by DWF4 and DET2, few have been expressed and purified.

Steps:
1. campesterol => campest-4-en-3β-ol (EC 5.3.3.1; RXN-709)
   no enzyme is linked to this step in the database
2. campest-4-en-3β-ol + NAD+ => campest-4-en-3-one + NADH + H+ (EC 1.1.1.357; RXN-710)
   no enzyme is linked to this step in the database
3. H+ + campest-4-en-3-one + NADPH => (5α)-campestan-3-one + NADP+ (EC 1.3.1; RXN-711)
   no enzyme is linked to this step in the database
4. (5α)-campestan-3-one + a reduced two electron carrier => campestanol + an oxidized electron carrier (EC 1.1; RXN-712)
   no enzyme is linked to this step in the database
5. H+ + campestanol + dioxygen + NADPH => 6-deoxocathasterone + H2O + NADP+ (EC 1.14.13; RXN-773)
   enzyme: campestanol hydroxylase, encoded by AL5G30810, AL6G25110
6. 6-deoxocathasterone + dioxygen + a reduced two electron carrier => 6-deoxoteasterone + H2O + an oxidized electron carrier (EC 1.14.99; RXN-774)
   enzyme: 6-deoxocathasterone hydroxylase, encoded by AL6G15590
7. 6-deoxoteasterone + an oxidized electron carrier => 3-dehydro-6-deoxoteasterone + a reduced two electron carrier (EC 1.1; RXN-775)
   no enzyme is linked to this step in the database
8. 3-dehydro-6-deoxoteasterone + a reduced two electron carrier => 6-deoxotyphasterol + an oxidized electron carrier (EC 1.1; RXN-776)
   no enzyme is linked to this step in the database
9. 6-deoxotyphasterol + dioxygen + a reduced [NADPH-hemoprotein reductase] => 6-deoxocastasterone + H2O + an oxidized [NADPH-hemoprotein reductase] (EC 1.14.14; RXN-777)
   enzyme: 6-deoxotyphasterol C-23 hydroxylase, encoded by AL7G14710, AL3G25780
10. 6-deoxocastasterone + dioxygen + NADPH + H+ => 6α-hydroxy-castasterone + H2O + NADP+ (EC 1.14.13; RXN-778)
   no enzyme is linked to this step in the database
11. 6α-hydroxy-castasterone + NADP+ => castasterone + NADPH + H+ (EC 1.1.1; RXN-779)
   enzyme: castasterone synthase, encoded by AL7G51450, AL5G19860
12. 6-deoxotyphasterol + dioxygen + NADPH + H+ => 6-hydroxytyphasterol + H2O + NADP+ (EC 1.14.13; RXN-4241)
   no enzyme is linked to this step in the database
   follows step 8
13. 6-hydroxytyphasterol + NADP+ => typhasterol + NADPH + H+ (EC 1.1.1; RXN-16171)
   no enzyme is linked to this step in the database
14. 3-dehydro-6-deoxoteasterone + dioxygen + NADPH + H+ => 3-dehydro-6-hydroxyteasterone + H2O + NADP+ (EC 1.14.13; RXN-11535)
   no enzyme is linked to this step in the database
   follows step 7
15. 3-dehydro-6-hydroxyteasterone + NADP+ => 3-dehydroteasterone + NADPH + H+ (EC 1.1.1; RXN-16173)
   no enzyme is linked to this step in the database
16. 6-deoxoteasterone + dioxygen + NADPH + H+ => 6-hydroxyteasterone + H2O + NADP+ (EC 1.14.13; RXN-11536)
   no enzyme is linked to this step in the database
   follows step 6
17. 6-hydroxyteasterone + NADP+ => teasterone + NADPH + H+ (EC 1.1.1; RXN-16172)
   no enzyme is linked to this step in the database
18. campestanol + dioxygen + a reduced two electron carrier => (6α)-hydroxycampestanol + H2O + an oxidized electron carrier (EC 1.14.99; RXN-713)
   no enzyme is linked to this step in the database
   follows step 4
19. (6α)-hydroxycampestanol + an oxidized electron carrier => 6-oxocampestanol + a reduced two electron carrier (RXN-714)
   no enzyme is linked to this step in the database
20. H+ + 6-oxocampestanol + dioxygen + NADPH => cathasterone + H2O + NADP+ (EC 1.14.13; RXN-715)
   enzyme: 6-oxocampestanol hydroxylase, encoded by AL5G30810, AL6G25110
21. cathasterone + dioxygen + a reduced two electron carrier => teasterone + H2O + an oxidized electron carrier (EC 1.14.99; RXN-716)
   enzyme: cathasterone hydroxylase, encoded by AL6G15590
22. teasterone + an oxidized electron carrier => 3-dehydroteasterone + a reduced two electron carrier (RXN-717)
   no enzyme is linked to this step in the database
   follows step 17
23. 3-dehydroteasterone + a reduced two electron carrier => typhasterol + an oxidized electron carrier (RXN-718)
   no enzyme is linked to this step in the database
   follows step 15
24. typhasterol + dioxygen + a reduced two electron carrier => castasterone + H2O + an oxidized electron carrier (EC 1.14.99; RXN-719)
   enzyme: typhasterol C-23 hydroxylase, encoded by AL7G14710, AL3G25780
   follows step 13
25. H+ + castasterone + NADPH + dioxygen => brassinolide + NADP+ + H2O (EC 1.14.13; RXN-720)
   enzyme: brassinolide synthase, encoded by AL5G19860
   follows step 11

Genes (7): AL5G30810, AL6G25110, AL6G15590, AL7G14710, AL3G25780, AL7G51450, AL5G19860
